Gut microbiome atlas model msp_0919: genome-scale metabolic model of unclassified Sutterella (metagenomic species pangenome msp_0919)
An automatically built model of a metagenomic species pangenome from the Human Gut Microbiome Atlas. It has no gene rules.

The model has 1353 reactions, 1412 metabolites and 0 genes. Metabolites by compartment: cytosol 1265, boundary 141, extracellular 5, extracellularC 1.
The model file names no subsystems; reactions are grouped by the subsystem or pathway that their identifiers have in BiGG, VMH, KEGG or MetaCyc, so a group may be only a fragment of its pathway.

Subsystems (reactions, genes):
- Reactions with no subsystem: 384, 0
- Transport: 155, 0
- Exchange and demand reactions: 132, 0
- Purine metabolism: 71, 0
- Fatty acid biosynthesis: 44, 0
- Pyrimidine metabolism: 38, 0
- Arginine and proline metabolism: 20, 0
- Cysteine and methionine metabolism: 17, 0
- Aminoacyl-tRNA biosynthesis: 17, 0
- Porphyrin and chlorophyll metabolism: 16, 0
- Lipopolysaccharide biosynthesis: 16, 0
- Glycerophospholipid metabolism: 15, 0
- Glycine, serine and threonine metabolism: 14, 0
- Terpenoid backbone biosynthesis: 14, 0
- Alanine, aspartate and glutamate metabolism: 13, 0
- Glycolysis / Gluconeogenesis: 13, 0
- Folate biosynthesis: 13, 0
- Nicotinate and nicotinamide metabolism: 12, 0
- One carbon pool by folate: 12, 0
- Drug metabolism - other enzymes: 12, 0
- Lysine biosynthesis: 11, 0
- Ubiquinone and other terpenoid-quinone biosynthesis: 11, 0
- Riboflavin metabolism: 10, 0
- Thiamine metabolism: 10, 0
- Phenylalanine, tyrosine and tryptophan biosynthesis: 10, 0
- Pentose phosphate pathway: 10, 0
- Amino sugar and nucleotide sugar metabolism: 8, 0
- Pantothenate and CoA biosynthesis: 8, 0
- Glycerolipid metabolism: 8, 0
- Starch and sucrose metabolism: 8, 0
- Valine, leucine and isoleucine biosynthesis: 8, 0
- Peptidoglycan biosynthesis: 8, 0
- Nitrogen metabolism: 7, 0
- Pentose and glucuronate interconversions: 7, 0
- Citrate cycle (TCA cycle): 7, 0
- Glyoxylate and dicarboxylate metabolism: 7, 0
- Tryptophan metabolism: 7, 0
- Histidine metabolism: 7, 0
- Steroid hormone biosynthesis: 7, 0
- Valine, leucine and isoleucine degradation: 7, 0
- Vitamin B6 metabolism: 6, 0
- Fructose and mannose metabolism: 6, 0
- Fatty acid elongation: 6, 0
- Pyruvate metabolism: 5, 0
- Glutathione metabolism: 5, 0
- Biotin metabolism: 5, 0
- Methane metabolism: 4, 0
- Streptomycin biosynthesis: 4, 0
- Phenylalanine metabolism: 4, 0
- Sulfur metabolism: 4, 0
- Propanoate metabolism: 4, 0
- Butanoate metabolism: 4, 0
- Primary bile acid biosynthesis: 4, 0
- D-Glutamine and D-glutamate metabolism: 3, 0
- Phosphonate and phosphinate metabolism: 3, 0
- Cyanoamino acid metabolism: 3, 0
- Ascorbate and aldarate metabolism: 3, 0
- Benzoate degradation: 3, 0
- Aminobenzoate degradation: 3, 0
- Sphingolipid metabolism: 3, 0
- Selenocompound metabolism: 3, 0
- Chloroalkane and chloroalkene degradation: 3, 0
- Limonene and pinene degradation: 3, 0
- alpha-Linolenic acid metabolism: 3, 0
- Nitrotoluene degradation: 3, 0
- Galactose metabolism: 2, 0
- D-Alanine metabolism: 2, 0
- beta-Alanine metabolism: 2, 0
- Carbon fixation in photosynthetic organisms: 2, 0
- Inositol phosphate metabolism: 2, 0
- L-idonate degradation: 2, 0
- Fatty Acid Degradation: 2, 0
- Lysine degradation: 2, 0
- Arachidonic acid metabolism: 2, 0
- adenosylcobalamin biosynthesis II (aerobic): 2, 0
- glycine betaine biosynthesis IV (from glycine): 2, 0
- tetrahydropteridine recycling: 2, 0
- (aminomethyl)phosphonate degradation: 1, 0
- pyruvate fermentation to acetate and lactate I: 1, 0
- superoxide radicals degradation: 1, 0
- superpathway of chorismate metabolism: 1, 0
- S-methyl-5-thio-alpha-D-ribose 1-phosphate degradation II: 1, 0
- Tyrosine metabolism: 1, 0
- Synthesis and degradation of ketone bodies: 1, 0
- superpathway of (Kdo)2-lipid A biosynthesis: 1, 0
- succinoglycan biosynthesis: 1, 0
- Retinol metabolism: 1, 0
- C5-Branched dibasic acid metabolism: 1, 0
- L-lysine biosynthesis I: 1, 0
- Furfural degradation: 1, 0
- oleate beta-oxidation (isomerase-dependent, yeast): 1, 0
- D-Arginine and D-ornithine metabolism: 1, 0
- lactose degradation II: 1, 0
- unsaturated, even numbered fatty acid beta-oxidation: 1, 0
- Biosynthesis of ansamycins: 1, 0
- Metabolism of xenobiotics by cytochrome P450: 1, 0
- long-chain fatty acid activation: 1, 0
- N-Glycan biosynthesis: 1, 0
- Ether lipid metabolism: 1, 0
- Glycosphingolipid biosynthesis - ganglio series: 1, 0
- Penicillin and cephalosporin biosynthesis: 1, 0
- UREA CYCLE: 1, 0
- Biosynthesis of unsaturated fatty acids: 1, 0
- Styrene degradation: 1, 0
- Geraniol degradation: 1, 0
- superpathway of cytosolic glycolysis (plants), pyruvate dehydrogenase and TCA cycle: 1, 0
- superpathway of fatty acid biosynthesis II (plant): 1, 0
- palmitate biosynthesis I (animals and fungi): 1, 0
- superpathway of methylglyoxal degradation: 1, 0
- spermine and spermidine degradation I: 1, 0
- Drug metabolism - cytochrome P450: 1, 0
- sulfide oxidation III (persulfide dioxygenase): 1, 0
- ketogluconate metabolism: 1, 0
- ATP biosynthesis: 1, 0
- L-leucine degradation I: 1, 0

Biomass reaction Biomass_Bacteria: 54.613 H2O + 59.98 ATP + 0.001787 NAD + 4.5e-05 NADH + 0.000335 NADPH + 0.000112 NADP + 0.000168 CoA + 0.01128 NH3 + 0.000223 FAD + 0.000223 Pyridoxal phosphate + 0.000223 S-Adenosyl-L-methionine + 0.000279 Acetyl-CoA + 0.2557 L-Glutamate + 0.000223 Heme + 0.003008 Mn2+ + 0.5953 Glycine + 0.003008 Zn2+ + 0.4991 L-Alanine + 0.2091 GTP + 0.3334 L-Lysine + 0.2342 L-Aspartate + 0.000223 GSH + 0.00376 Sulfate + 0.2874 L-Arginine + 0.1298 CTP + 0.2557 L-Glutamine + 0.2097 L-Serine + 0.000223 TPP + 0.003008 Cu2+ + 0.1493 L-Methionine + 0.1401 UTP + 0.004512 Ca2+ + 0.05523 L-Tryptophan + 0.18 L-Phenylalanine + 0.134 L-Tyrosine + 3.1e-05 Malonyl-CoA + 9.8e-05 Succinyl-CoA + 0.08899 L-Cysteine + 0.000223 Tetrahydrofolate + 0.004512 Cl- + 0.4378 L-Leucine + 0.02481 dATP + 0.03327 Putrescine + 0.0921 L-Histidine + 0.000223 5-10-Methylenetetrahydrofolate + 0.2148 L-Proline + 0.2342 L-Asparagine + 0.003008 Co2+ + 0.4119 L-Valine + 0.2465 L-Threonine + 0.000223 10-Formyltetrahydrofolate + 0.000223 Chorismate + 0.000223 Riboflavin + 0.02561 dGTP + 0.007519 Mg + 0.006744 Spermidine + 0.2823 L-Isoleucine + 0.000223 5-Methyltetrahydrofolate + 0.02561 dCTP + 0.02481 TTP + 0.000223 Siroheme + 5.5e-05 Bactoprenyl diphosphate + 0.006767 Fe2+ + 0.006767 fe3 + 0.001345 two linked disacharide tripeptide murein units (uncrosslinked, middle of chain) + 0.000605 two disacharide linked murein units, tripeptide crosslinked tetrapeptide (A2pm->D-ala) (middle of chain) + 0.005381 two linked disacharide tetrapeptide murein units (uncrosslinked, middle of chain) + 0.005448 two disacharide linked murein units, tetrapeptide corsslinked tetrapeptide (A2pm->D-ala) (middle of chain) + 0.000673 three disacharide linked murein units (tetrapeptide crosslinked tetrapeptide (A2pm->D-ala) & tetrapeptide corsslinked tetrapeptide (A2pm->D-ala)) (middle of chain) => 59.81 ADP + 58.8062 Phosphate + 0.7498 PPi + 59.81 H+ + Biomass